Organism: Bacillus cereus ATCC 14579. Proteins placed by automatic annotation (unreviewed entries).

Sub-pathway: IMP from hypoxanthine
Step 1 of 1: hypoxanthine phosphoribosyltransferase (EC 2.4.2.8). Genes: BC_4815 (Q816L4), BC_0071 (Q81J83)
  GMP + diphosphate = guanine + 5-phospho-alpha-D-ribose 1-diphosphate [RHEA:25424]
  IMP + diphosphate = hypoxanthine + 5-phospho-alpha-D-ribose 1-diphosphate [RHEA:17973]

Pathway: IMP biosynthesis via salvage pathway (purine metabolism) in Bacillus cereus ATCC 14579.
